Pathway: beta-Lactam resistance - Spirosoma montaniterrae
KEGG pathway smon01501
Organism: Spirosoma montaniterrae (Prokaryotes > Bacteria > Bacteroidota > Spirosoma)
Derived from the reference map by orthology, which does not show that the pathway is active here.
Class: Human Diseases > Drug resistance: antimicrobial

The beta-lactam antibiotics are the most widely used group of antibiotics, which exert their effect by interfering with the structural crosslinking of peptidoglycans in bacterial cell walls. Over the past decades, a rapid increase in the number of beta-lactam-resistant clinical isolates is observed. Bacterial resistance to beta-lactam antibiotics can be achieved by any of the following strategies: producing inactivating enzymes called beta-lactamases, altering the beta-lactam targets of penicillin-binding proteins (PBPs), reducing transport of beta-lactams into the periplasmic space via changes in porins, and using the mechanisms for exclusion of beta-lactams by way of efflux pumps. Resistance may result from intrinsic properties of organisms, through gene mutations, and through plasmid- and transposon-specified genes.

## Interactions and regulation (reference wiring, genes placed by orthology)
  AWR27_11850 [nagZ]/AWR27_21715 [nagZ] indirectly inhibits AWR27_16310 [blaI]/AWR27_19675 [blaI]/AWR27_21235 [blaI].
  AWR27_16310 [blaI]/AWR27_19675 [blaI]/AWR27_21235 [blaI] represses expression of AWR27_11525 [penP].
  AWR27_01040 [acrR] represses expression of AWR27_02760 [acrA] group (AWR27_02760 [acrA], AWR27_07660 [acrA], AWR27_12305 [acrA], AWR27_19620 [acrA], AWR27_21610 [acrA], AWR27_22970 [acrA]), AWR27_02755 [acrB] group (AWR27_02755 [acrB], AWR27_07655 [acrB], AWR27_12310 [acrB], AWR27_19615 [acrB], AWR27_21600 [acrB], AWR27_22975 [acrB]) and AWR27_07650 [oprM]/AWR27_22980 [oprM].
  AWR27_11525 [penP] inhibits beta-Lactam antibiotics.
  beta-Lactam antibiotics inhibits AWR27_03040 [mrcA], AWR27_00575 [mrdA], AWR27_17455 [ftsI] and the complex of AWR27_02755 [acrB] group + AWR27_02760 [acrA] group + AWR27_01445 [tolC] group (AWR27_01445 [tolC], AWR27_04850 [tolC], AWR27_12925 [tolC], AWR27_13940 [tolC], AWR27_20660 [tolC], AWR27_21625 [tolC], AWR27_21970 [tolC], AWR27_07650 [oprM], AWR27_22980 [oprM]).
  beta-Lactam antibiotics activates AWR27_16300 [blaR1]/AWR27_16305 [blaR1]/AWR27_19670 [blaR1].
  AWR27_16300 [blaR1]/AWR27_16305 [blaR1]/AWR27_19670 [blaR1] inhibits AWR27_16310 [blaI]/AWR27_19675 [blaI]/AWR27_21235 [blaI].

## Genes
  AWR27_11850: serine hydrolase [K01207; EC 3.2.1.52]
  AWR27_21715: glycoside hydrolase [K01207; EC 3.2.1.52]
  AWR27_16300: energy transducer TonB [K02172]
  AWR27_16305: hypothetical protein [K02172]
  AWR27_19670: hypothetical protein [K02172]
  AWR27_16310: transcriptional regulator [K02171]
  AWR27_19675: transcriptional regulator [K02171]
  AWR27_21235: transcriptional regulator [K02171]
  AWR27_11525: class A beta-lactamase [K17836; EC 3.5.2.6]
  AWR27_01040: TetR family transcriptional regulator [K18136]
  AWR27_02760: hypothetical protein [K03585]
  AWR27_07660: efflux transporter periplasmic adaptor subunit [K03585]
  AWR27_12305: efflux transporter periplasmic adaptor subunit [K03585]
  AWR27_19620: efflux transporter periplasmic adaptor subunit [K03585]
  AWR27_21610: efflux transporter periplasmic adaptor subunit [K03585]
  AWR27_22970: efflux transporter periplasmic adaptor subunit [K03585]
  AWR27_02755: hypothetical protein [K18138]
  AWR27_07655: multidrug transporter AcrB [K18138]
  AWR27_12310: acriflavin resistance protein [K18138]
  AWR27_19615: RND transporter [K18138]
  AWR27_21600: multidrug transporter AcrB [K18138]
  AWR27_22975: multidrug transporter AcrB [K18138]
  AWR27_07650: RND transporter [K18139]
  AWR27_22980: RND transporter [K18139]
  AWR27_01445: hypothetical protein [K12340]
  AWR27_04850: hypothetical protein [K12340]
  AWR27_12925: hypothetical protein [K12340]
  AWR27_13940: transporter [K12340]
  AWR27_20660: transporter [K12340]
  AWR27_21625: transporter [K12340]
  AWR27_21970: hypothetical protein [K12340]
  AWR27_03040: transglycosylase [K05366; EC 2.4.99.28, 3.4.16.4]
  AWR27_00575: peptidoglycan glycosyltransferase [K05515; EC 3.4.16.4]
  AWR27_17455: peptidoglycan glycosyltransferase [K03587; EC 3.4.16.4]

## Modules complete in this genome
  beta-Lactam resistance, Bla system (M00627)
